Protein translocation > chloroplast > thylakoid membrane Tat translocation system > component Tha4
Citrus clementina, MapMan bin assignment (PLAZA 5.0)

Identifier: 23.1.6.2
Parent bin: Protein translocation > chloroplast > thylakoid membrane Tat translocation system

Genes assigned to this bin (1):
- LOC18040397 (sec-independent protein translocase protein TATA, chloroplastic)
